Butanoate metabolism in Cellulophaga tyrosinoxydans DSM 21164
Subsystem of EMBL GEMs Cellulophaga tyrosinoxydans DSM 21164, a genome-scale metabolic model of Cellulophaga tyrosinoxydans DSM 21164. It holds 3 reactions and 4 genes.
The model file names no subsystems; reactions are grouped by the subsystem or pathway that their identifiers have in BiGG, VMH, KEGG or MetaCyc, so a group may be only a fragment of its pathway.

1. Acetoin dehydrogenase, EC 1.1.1.303
   NAD+ + R Acetoin => H+ + NADH + Diacetyl  (cytosol)
   Genes: WP_084062612.1

2. Acetoin dehydrogenase
   NADP+ + R Acetoin => H+ + NADPH + Diacetyl  (cytosol)
   Genes: WP_084062612.1

3. HCO3 equilibration reaction, EC 4.2.1.1
   CO2 + H2O <=> H+ + Bicarbonate  (cytosol)
   Genes: WP_084060314.1 or WP_084060317.1 or WP_084063181.1 (can also be spontaneous)

Genes: WP_084062612.1, WP_084060314.1, WP_084060317.1, WP_084063181.1